Virion - Hepatitis viruses - Bidens hawaiensis
KEGG pathway bhw03272
Organism: Bidens hawaiensis (Eukaryotes > Plants > Eudicots > Daisy family)
Projected from a reference pathway through KEGG orthologs, so not all of it need apply to this organism.
Only part of this genome's gene assignments is listed here.
Class: Genetic Information Processing > Information processing in viruses

## Genes
  143574811: protein ELC-like [K12183]
  143607430: protein ELC-like isoform X1 [K12183]
  143633751: charged multivesicular body protein 1 [K12197]
